Pentose phosphate pathway in Opitutae bacterium ISCC 51

Genome GCA_014529665.2 (Verrucomicrobiota); 7 of 8 orthologous groups present.

- Zwf, Glucose-6-phosphate dehydrogenase (COG0364; EC 1.1.1.49): F7C95_13115 (QXD22875.1, 515 aa)
  D-glucose 6-phosphate + NADP(+) = 6-phospho-D-glucono-1,5-lactone + NADPH + H(+)
- Pgl, 6-phosphogluconolactonase (COG0363; EC 3.1.1.31): F7C95_06380 (QXD25517.1, 281 aa), F7C95_06535 (QXD25548.1, 264 aa), F7C95_16750 (QXD23552.1, 643 aa), F7C95_16885 (QXD23578.1, 243 aa)
  6-phospho-D-glucono-1,5-lactone + H2O = 6-phospho-D-gluconate + H(+)
- Gnd, 6-phosphogluconate dehydrogenase (COG0362; EC 1.1.1.44): F7C95_19670 (QXD24095.1, 500 aa)
  6-phospho-D-gluconate + NADP(+) = D-ribulose 5-phosphate + CO2 + NADPH
- Rpe, Ribulose-5-phosphate 3-epimerase (COG0036; EC 5.1.3.1): F7C95_01815 (QXD24667.1, 216 aa)
  D-ribulose 5-phosphate = D-xylulose 5-phosphate
- RpiB, Ribose 5-phosphate isomerase B (COG0698; EC 5.3.1.6): F7C95_07770 (QXD25771.1, 142 aa), F7C95_10615 (QXD22410.1, 148 aa)
  aldehydo-D-ribose 5-phosphate = D-ribulose 5-phosphate
- TktA, Transketolase (COG0021; EC 2.2.1.1): F7C95_17485 (QXD23693.1, 661 aa)
  D-sedoheptulose 7-phosphate + D-glyceraldehyde 3-phosphate = aldehydo-D-ribose 5-phosphate + D-xylulose 5-phosphate
- TalB, Transaldolase (COG0176; EC 2.2.1.2): F7C95_06115 (QXD26285.1, 342 aa), F7C95_11840 (QXD22638.1, 220 aa)
  D-sedoheptulose 7-phosphate + D-glyceraldehyde 3-phosphate = D-erythrose 4-phosphate + beta-D-fructose 6-phosphate
Not found in this genome: RpiA (COG0120)
